Succinyl-CoA degradation in Polarella glacialis

Class: Ketone metabolism. Proteins placed by automatic annotation (unreviewed entries).

Sub-pathway: acetoacetyl-CoA from succinyl-CoA
Step 1 of 1: 3-oxoacid CoA-transferase (EC 2.8.3.5). Genes: PGLA1383_LOCUS36358 (A0A813G7B1)
  a 3-oxo acid + succinyl-CoA = a 3-oxoacyl-CoA + succinate [RHEA:24564]
